Organism: Ceratophyllum demersum
Source: MapMan bin assignment (PLAZA 5.0)

Genes assigned to this bin (2):
- CDE02G4049
- CDE06G0672

MapMan bin: Protein homeostasis > ubiquitin-proteasome system > 26S proteasome > 19S regulatory particle > ATPase components > regulatory component RPT1
Identifier: 19.2.5.2.1.1
Parent bin: Protein homeostasis > ubiquitin-proteasome system > 26S proteasome > 19S regulatory particle > ATPase components
